Pantothenate biosynthesis II

Organism: Phaseolus vulgaris
Source: Plant Reactome R-PVU-1119544; GO: pantothenate biosynthetic process (GO:0015940)

Inferred computationally, by protein orthology, from the curated rice pathway; names of forms and residue numbers follow that pathway's proteins.

Part of: Cofactor biosyntheses

Steps, following the curated links (steps without a link are placed after those that make their inputs):

(1) Branched-chain amino acid aminotransferase
Inputs: 2OG + L-Val
Outputs: KIV + L-Glu
Location: cytosol
Enzyme or catalyst: ATBCAT-5, branched-chain-amino-acid:2-oxoglutarate transaminase activity (EC 2.6.1.42)
Where:
  2OG = 2-oxoglutarate(2-)
  L-Val = L-valine zwitterion
  KIV = 3-methyl-2-oxobutanoate
  L-Glu = L-glutamate(1-)
Follows, from another pathway: dihydroxy-acid dehydratase (in Valine biosynthesis)
Leads to: step 2

(2) 3-methyl-2-oxobutanoate hydroxymethyltransferase
Inputs: 5,10-methylene-THF + KIV + H2O
Outputs: 2-dehydropantoate + THF
Location: cytosol
Enzyme or catalyst: LOC137819177, 3-methyl-2-oxobutanoate hydroxymethyltransferase activity (EC 2.1.2.11)
Where:
  5,10-methylene-THF = (6R)-5,10-methylenetetrahydrofolic acid
  2-dehydropantoate = 2-dehydropantoic acid
  THF = (6S)-5,6,7,8-tetrahydrofolate(2-)

(3) Pantoate--beta-alanine ligase
Inputs: L-pantoate + b-Ala + ATP
Outputs: PanK + PPi + AMP
Location: cytosol
Enzyme or catalyst: PANC, pantoate-beta-alanine ligase activity (EC 6.3.2.1)
Where:
  L-pantoate = (R)-pantoate
  b-Ala = beta-alanine zwitterion
  PanK = (R)-pantothenate
Leads on, in another pathway, to: Pantothenate kinase (in Pantothenate and coenzyme A biosynthesis III)

Members (3): ATBCAT-5, LOC137819177, PANC